Organism: Nocardioides lianchengensis. Proteins placed by automatic annotation (unreviewed entries).

Sub-pathway: D-alanine from L-alanine
Step 1 of 1: alanine racemase (EC 5.1.1.1). Genes: SAMN05421872_101197 (A0A1G6IIJ0), SAMN05421872_102128 (A0A1G6L648)
  L-alanine = D-alanine [RHEA:20249]

Pathway: D-alanine biosynthesis (amino-acid biosynthesis) in Nocardioides lianchengensis.
